# Solute transport > channels > AMT family > ammonium transporter (AMT1)

Organism: Brassica napus
Source: MapMan bin assignment (PLAZA 5.0)

Genes assigned to this bin (16):
A07p08050, C06p17280, A01p30930, C07p56370, C03p53590, C01p10830, A05p16550, A01p09250, C07p60390, A09p00310, A03p43560, A03p58350, C01p39390, C07p12110, C08p08020, C09p00960

Identifier: 24.3.4.1
Parent bin: Solute transport > channels > AMT family
